Isoleucine, leucine, valine biosynthesis in Moraxella catarrhalis BBH18

Genome GCF_000092265.1 (Gammaproteobacteria); 11 of 11 orthologous groups present.

- IlvA, Threonine deaminase (COG1171; EC 4.3.1.19): MCR_RS03315 (WP_003656513.1, 513 aa)
  L-threonine = 2-oxobutanoate + NH4(+)
- IlvB, Acetolactate synthase large subunit (COG0028; EC 2.2.1.6): MCR_RS06975 (WP_172830167.1, 576 aa)
  2 pyruvate + H(+) = (2S)-2-acetolactate + CO2
- IlvH, Acetolactate synthase small subunit (COG0440; EC 2.2.1.6): MCR_RS06970 (WP_003656937.1, 171 aa)
  2 pyruvate + H(+) = (2S)-2-acetolactate + CO2
- IlvC, Ketol-acid reductoisomerase (COG0059; EC 1.1.1.86): MCR_RS06965 (WP_003656936.1, 340 aa)
  (1) (2R)-2,3-dihydroxy-3-methylbutanoate + NADP(+) = (2S)-2-acetolactate + NADPH + H(+). (2) (2R,3R)-2,3-dihydroxy-3-methylpentanoate + NADP(+) = (S)-2-ethyl-2-hydroxy-3-oxobutanoate + NADPH + H(+)
- IlvD, Dihydroxyacid dehydratase (COG0129; EC 4.2.1.9): MCR_RS02170 (WP_003666403.1, 632 aa)
  (2R)-2,3-dihydroxy-3-methylbutanoate = 3-methyl-2-oxobutanoate + H2O
- LeuA, Isopropylmalate synthase (COG0119; EC 2.3.3.13): MCR_RS05425 (WP_013108039.1, 570 aa)
  3-methyl-2-oxobutanoate + acetyl-CoA + H2O = (2S)-2-isopropylmalate + CoA + H(+)
- LeuC, 3-isopropylmalate dehydratase large subunit (COG0065; EC 4.2.1.33): MCR_RS04655 (WP_013107969.1, 472 aa)
  (2R,3S)-3-isopropylmalate = (2S)-2-isopropylmalate
- LeuD, 3-isopropylmalate dehydratase small subunit (COG0066; EC 4.2.1.33): MCR_RS04650 (WP_003669572.1, 216 aa)
  (2R,3S)-3-isopropylmalate = (2S)-2-isopropylmalate
- IlvE, Branched-chain amino acid aminotransferase (COG0115; EC 2.6.1.42): MCR_RS01065 (WP_003672843.1, 274 aa), MCR_RS05145 (WP_003660015.1, 310 aa)
  L-leucine + 2-oxoglutarate = 4-methyl-2-oxopentanoate + L-glutamate
- AspB, Alanine aminotransferase (COG0436; EC 2.6.1.2): MCR_RS05100 (WP_117983502.1, 530 aa)
  L-alanine + 2-oxoglutarate = pyruvate + L-glutamate
- TyrB, Aromatic amino acid transferase (COG1448; EC 2.6.1.57): MCR_RS08215 (WP_003660423.1, 398 aa)
  an aromatic L-alpha-amino acid + 2-oxoglutarate = an aromatic oxo-acid + L-glutamate
